acetyl-CoA biosynthesis III (from citrate)

Organism: Phyllostachys edulis
Source: MosobambooCyc enzyme list, placed on PMN pathways by enzyme name (computationally predicted pathway/genome database)

Reaction steps:
1. citrate + coenzyme A + ATP => oxaloacetate + acetyl-CoA + phosphate + ADP (EC 2.3.3.8; ATP-CITRATE-PRO-S--LYASE-RXN)
   enzyme: ATP-citrate synthase, encoded by PH02Gene17439, PH02Gene19114, PH02Gene33728, PH02Gene33531, PH02Gene46669, PH02Gene30802, PH02Gene12964, PH02Gene23459, PH02Gene21804, PH02Gene25679, PH02Gene35519, PH02Gene12351, PH02Gene14873, PH02Gene39570, PH02Gene40545, PH02Gene19374, PH02Gene50551, PH02Gene48761, PH02Gene38088, PH02Gene29749

Genes (20): PH02Gene17439, PH02Gene19114, PH02Gene33728, PH02Gene33531, PH02Gene46669, PH02Gene30802, PH02Gene12964, PH02Gene23459, PH02Gene21804, PH02Gene25679, PH02Gene35519, PH02Gene12351, PH02Gene14873, PH02Gene39570, PH02Gene40545, PH02Gene19374, PH02Gene50551, PH02Gene48761, PH02Gene38088, PH02Gene29749

Identifier: PWY-5172
Pathway class: Acetyl-CoA Biosynthesis
Part of: superpathway of acetyl-CoA biosynthesis
Evidence in the reference record: computational

Summary (from the reference record of this pathway):
Acetyl-CoA is a central metabolite that plays important roles in many aspects of metabolism. In plants, like in animals, mitochondrial acetyl-CoA feeds into the TCA cycle for the generation of energy and reducing power. In the plastid, acetyl-CoA serves as a substrate for de novo fatty acid biosynthesis. In the plant cell cytosol, acetyl-CoA, its derivative malonyl-CoA to be precise, is a precursor for the synthesis of very long chain fatty acids and many secondary metabolites including flavonoids and terpenoids. The distinct pools of acetyl-CoA are generated via different biosynthetic routes in plants. The mitochondrial and plastid acetyl-CoA pools are derived from pyruvate by pyruvate dehydrogenase complex (see pathway pyruvate decarboxylation to acetyl CoA), whereas, the cytosolic pool is derived from citrate and ATP, catalyzed by ATP-citrate lyase. Besides plants, the pathway for acetyl-CoA biosynthesis from cirate, illustrated here, also occurs in vertebrates. In vertebrates, de novo fatty acid biosynthesis and cholesterol genesis are cytosolic processes. The acetyl-CoA synthesized from citrate in the cytosol feeds into these processes.
